A KEGG organism pathway
Organism: Desulfosporosinus meridiei (Prokaryotes > Bacteria > Clostridia > Desulfosporosinus)
The steps and any description are KEGG's general ones. This genome's genes are matched to them by orthology.

## Genes
- Desmer_3701: Ku protein [K10979]
- Desmer_2946: ATP-dependent DNA ligase LigD polymerase module, ATP-dependent DNA ligase LigD phosphoesterase module [K01971; EC 6.5.1.1]

Name of this pathway: Non-homologous end-joining - Desulfosporosinus meridiei
KEGG pathway dmi03450
Class: Genetic Information Processing > Replication and repair

Nonhomologous end joining (NHEJ) eliminates DNA double-strand breaks (DSBs) by direct ligation. NHEJ involves binding of the KU heterodimer to double-stranded DNA ends, recruitment of DNA-PKcs (MRX complex in yeast), processing of ends, and recruitment of the DNA ligase IV (LIG4)-XRCC4 complex, which brings about ligation. A recent study shows that bacteria accomplish NHEJ using just two proteins (Ku and DNA ligase), whereas eukaryotes require many factors. NHEJ repairs DSBs at all stages of the cell cycle, bringing about the ligation of two DNA DSBs without the need for sequence homology, and so is error-prone.
